Organism: Zoysia japonica ssp. nagirizaki
Source: MapMan bin assignment (PLAZA 5.0)

Oxidoreductase acting on CH-OH group of donor (98):
Zjn_sc00010.1.g01250.1.sm.mkhc, Zjn_sc00004.1.g03330.1.sm.mkhc, Zjn_sc00056.1.g03310.1.am.mk, Zjn_sc00112.1.g00960.1.am.mk, Zjn_sc00109.1.g00060.1.sm.mk, Zjn_sc00006.1.g02180.1.sm.mk, Zjn_sc00039.1.g03930.1.am.mk, Zjn_sc00040.1.g05130.1.sm.mkhc, Zjn_sc00689.1.g00010.1.sm.mk, Zjn_sc00056.1.g03270.1.sm.mkhc, Zjn_sc00349.1.g00020.1.sm.mkhc, Zjn_sc00116.1.g00390.1.sm.mkhc, Zjn_sc00020.1.g00700.1.sm.mk, Zjn_sc00056.1.g03280.1.sm.mkhc, Zjn_sc00040.1.g05150.1.sm.mkhc, Zjn_sc00007.1.g11120.1.am.mk, Zjn_sc00037.1.g02030.1.am.mk, Zjn_sc00025.1.g04010.1.sm.mkhc, Zjn_sc00004.1.g09940.1.am.mk, Zjn_sc00050.1.g03375.1.br, Zjn_sc00018.1.g00147.1.br, Zjn_sc00107.1.g00380.1.sm.mkhc, Zjn_sc00030.1.g03450.1.sm.mkhc, Zjn_sc00004.1.g05380.1.sm.mkhc, Zjn_sc00124.1.g00220.1.am.mkhc,
Zjn_sc05988.1.g00010.1.am.mk, Zjn_sc00029.1.g05410.1.am.mk, Zjn_sc00058.1.g00270.1.sm.mk, Zjn_sc00008.1.g07555.1.br, Zjn_sc00033.1.g02720.1.am.mkhc, Zjn_sc00004.1.g05370.1.sm.mkhc, Zjn_sc00017.1.g01080.1.am.mk, Zjn_sc00012.1.g01030.1.sm.mkhc, Zjn_sc00040.1.g05160.1.sm.mk, Zjn_sc00008.1.g02570.1.am.mkhc, Zjn_sc00145.1.g00432.1.br, Zjn_sc00029.1.g00610.1.sm.mkhc, Zjn_sc00013.1.g06370.1.sm.mkhc, Zjn_sc00011.1.g03020.1.sm.mk, Zjn_sc00059.1.g00010.1.am.mkhc, Zjn_sc00006.1.g06480.1.sm.mkhc, Zjn_sc00018.1.g00145.1.br, Zjn_sc00033.1.g00725.1.br, Zjn_sc00125.1.g00080.1.am.mk, Zjn_sc00004.1.g05400.1.sm.mk, Zjn_sc00053.1.g02080.1.am.mkhc, Zjn_sc00004.1.g05350.1.sm.mkhc, Zjn_sc00011.1.g02930.1.am.mk, Zjn_sc00034.1.g02110.1.sm.mk, Zjn_sc00044.1.g05100.1.sm.mkhc,
Zjn_sc00025.1.g04030.1.am.mk, Zjn_sc00015.1.g05670.1.sm.mkhc, Zjn_sc00087.1.g00500.1.sm.mkhc, Zjn_sc00096.1.g00910.1.sm.mk, Zjn_sc00056.1.g03300.1.sm.mk, Zjn_sc00009.1.g01770.1.sm.mkhc, Zjn_sc00009.1.g06750.1.sm.mk, Zjn_sc00006.1.g06280.1.sm.mk, Zjn_sc00071.1.g02566.1.br, Zjn_sc03673.1.g00010.1.am.mk, Zjn_sc00027.1.g01640.1.am.mk, Zjn_sc00010.1.g04620.1.sm.mk, Zjn_sc00007.1.g11130.1.am.mk, Zjn_sc00018.1.g00142.1.br, Zjn_sc00025.1.g03980.1.sm.mk, Zjn_sc00018.1.g06740.1.am.mk, Zjn_sc00039.1.g03960.1.am.mk, Zjn_sc02624.1.g00010.1.am.mk, Zjn_sc00275.1.g00020.1.sm.mkhc, Zjn_sc00054.1.g00495.1.br, Zjn_sc00003.1.g10330.1.am.mkhc, Zjn_sc00001.1.g03660.1.am.mkhc, Zjn_sc00039.1.g03920.1.am.mk, Zjn_sc00118.1.g00510.1.sm.mkhc, Zjn_sc00004.1.g04020.1.sm.mkhc,
Zjn_sc00042.1.g01860.1.sm.mkhc, Zjn_sc00117.1.g00330.1.sm.mkhc, Zjn_sc00013.1.g07970.1.am.mk, Zjn_sc00058.1.g01490.1.am.mkhc, Zjn_sc00005.1.g03780.1.sm.mkhc, Zjn_sc00093.1.g00710.1.sm.mkhc, Zjn_sc00109.1.g00965.1.br, Zjn_sc00009.1.g00280.1.am.mkhc, Zjn_sc00833.1.g00010.1.sm.mkhc, Zjn_sc00011.1.g06980.1.am.mkhc, Zjn_sc00056.1.g01330.1.sm.mkhc, Zjn_sc00025.1.g03990.1.sm.mkhc, Zjn_sc00117.1.g00320.1.am.mkhc, Zjn_sc00102.1.g00730.1.sm.mk, Zjn_sc00058.1.g01510.1.am.mkhc, Zjn_sc00018.1.g01570.1.sm.mk, Zjn_sc00001.1.g00510.1.am.mk, Zjn_sc00008.1.g07545.1.br, Zjn_sc00071.1.g02563.1.br, Zjn_sc00117.1.g00310.1.sm.mkhc, Zjn_sc00015.1.g05660.1.sm.mk, Zjn_sc00016.1.g03000.1.sm.mkhc, Zjn_sc00021.1.g01660.1.sm.mkhc

Oxidoreductase acting on diphenol or related substance as donor (49):
Zjn_sc00001.1.g08860.1.am.mk, Zjn_sc00002.1.g04810.1.am.mk, Zjn_sc00003.1.g03440.1.am.mk, Zjn_sc00005.1.g07170.1.sm.mk, Zjn_sc00005.1.g07180.1.sm.mk, Zjn_sc00007.1.g04640.1.sm.mkhc, Zjn_sc00008.1.g02440.1.am.mk, Zjn_sc00008.1.g06880.1.sm.mk, Zjn_sc00008.1.g06890.1.am.mk, Zjn_sc00008.1.g06920.1.am.mk, Zjn_sc00009.1.g06540.1.sm.mkhc, Zjn_sc00009.1.g06990.1.am.mk, Zjn_sc00009.1.g07900.1.am.mk, Zjn_sc00009.1.g08580.1.sm.mk, Zjn_sc00010.1.g03690.1.am.mk, Zjn_sc00012.1.g06210.1.am.mk, Zjn_sc00018.1.g05800.1.am.mk, Zjn_sc00018.1.g05830.1.am.mk, Zjn_sc00020.1.g04160.1.am.mk, Zjn_sc00023.1.g00040.1.am.mk, Zjn_sc00025.1.g04140.1.am.mk, Zjn_sc00026.1.g00880.1.am.mk, Zjn_sc00027.1.g06500.1.sm.mk, Zjn_sc00028.1.g04270.1.am.mk, Zjn_sc00039.1.g04930.1.am.mk,
Zjn_sc00040.1.g03330.1.am.mk, Zjn_sc00040.1.g04000.1.am.mk, Zjn_sc00040.1.g05400.1.sm.mkhc, Zjn_sc00040.1.g05410.1.am.mkhc, Zjn_sc00043.1.g00170.1.sm.mkhc, Zjn_sc00047.1.g03210.1.am.mk, Zjn_sc00048.1.g00570.1.sm.mkhc, Zjn_sc00048.1.g00580.1.sm.mkhc, Zjn_sc00051.1.g02960.1.sm.mkhc, Zjn_sc00052.1.g00550.1.am.mk, Zjn_sc00055.1.g00980.1.am.mk, Zjn_sc00058.1.g00050.1.sm.mk, Zjn_sc00063.1.g02060.1.sm.mk, Zjn_sc00068.1.g03300.1.am.mk, Zjn_sc00069.1.g03100.1.am.mk, Zjn_sc00080.1.g00890.1.sm.mk, Zjn_sc00096.1.g00080.1.sm.mk, Zjn_sc00096.1.g00090.1.sm.mk, Zjn_sc00096.1.g01120.1.am.mk, Zjn_sc00116.1.g00110.1.am.mk, Zjn_sc00141.1.g01020.1.am.mkhc, Zjn_sc00184.1.g00160.1.sm.mkhc, Zjn_sc00212.1.g00040.1.am.mk, Zjn_sc01239.1.g00010.1.am.mk

Oxidoreductase acting on peroxide as acceptor (1):
Zjn_sc09054.1.g00010.1.am.mk

Oxidoreductase acting on single donor with incorporation of molecular oxygen (16):
Zjn_sc00003.1.g00920.1.am.mk, Zjn_sc00003.1.g10690.1.sm.mkhc, Zjn_sc00006.1.g02230.1.sm.mkhc, Zjn_sc00006.1.g02240.1.sm.mk, Zjn_sc00009.1.g03910.1.sm.mkhc, Zjn_sc00014.1.g01110.1.sm.mkhc, Zjn_sc00014.1.g01160.1.sm.mkhc, Zjn_sc00032.1.g00730.1.am.mk, Zjn_sc00034.1.g04590.1.am.mk, Zjn_sc00051.1.g02080.1.am.mk, Zjn_sc00069.1.g01540.1.sm.mkhc, Zjn_sc00069.1.g01560.1.am.mk, Zjn_sc00075.1.g00370.1.sm.mk, Zjn_sc00075.1.g00380.1.sm.mk, Zjn_sc00343.1.g00010.1.sm.mkhc, Zjn_sc02394.1.g00010.1.am.mk

Oxidoreductase acting on paired donor with incorporation or reduction of molecular oxygen (298):
Zjn_sc00069.1.g00740.1.sm.mk, Zjn_sc00127.1.g00490.1.am.mk, Zjn_sc00193.1.g00010.1.sm.mk, Zjn_sc00019.1.g00960.1.sm.mk, Zjn_sc00063.1.g00020.1.am.mk, Zjn_sc08421.1.g00010.1.am.mk, Zjn_sc00071.1.g01910.1.sm.mk, Zjn_sc00043.1.g04550.1.am.mk, Zjn_sc00048.1.g00900.1.am.mk, Zjn_sc00013.1.g04880.1.sm.mk, Zjn_sc06912.1.g00010.1.am.mk, Zjn_sc00016.1.g06870.1.sm.mkhc, Zjn_sc00015.1.g03060.1.am.mk, Zjn_sc00050.1.g01290.1.am.mkhc, Zjn_sc00003.1.g06380.1.am.mk, Zjn_sc00043.1.g04570.1.am.mk, Zjn_sc00008.1.g04390.1.am.mk, Zjn_sc00062.1.g01180.1.am.mk, Zjn_sc00048.1.g00820.1.sm.mk, Zjn_sc00020.1.g06600.1.am.mk, Zjn_sc00067.1.g00920.1.am.mk, Zjn_sc00103.1.g00870.1.am.mk, Zjn_sc00092.1.g02230.1.am.mk, Zjn_sc00063.1.g00060.1.am.mk, Zjn_sc00140.1.g00580.1.am.mk,
Zjn_sc00013.1.g04890.1.sm.mk, Zjn_sc00125.1.g00220.1.sm.mkhc, Zjn_sc00092.1.g02160.1.sm.mk, Zjn_sc00102.1.g01590.1.am.mk, Zjn_sc09596.1.g00010.1.sm.mk, Zjn_sc00070.1.g00520.1.am.mkhc, Zjn_sc00093.1.g00510.1.sm.mkhc, Zjn_sc00179.1.g00080.1.am.mk, Zjn_sc00004.1.g02260.1.sm.mkhc, Zjn_sc00017.1.g05350.1.sm.mk, Zjn_sc00054.1.g00940.1.sm.mk, Zjn_sc00031.1.g02900.1.am.mk, Zjn_sc00002.1.g00990.1.am.mk, Zjn_sc00006.1.g05370.1.am.mk, Zjn_sc00010.1.g03000.1.am.mk, Zjn_sc00133.1.g00540.1.sm.mkhc, Zjn_sc00006.1.g00580.1.am.mk, Zjn_sc00002.1.g09840.1.am.mk, Zjn_sc00058.1.g02990.1.sm.mk, Zjn_sc00001.1.g02730.1.sm.mkhc, Zjn_sc00040.1.g04320.1.sm.mkhc, Zjn_sc00067.1.g02020.1.sm.mk, Zjn_sc00004.1.g04480.1.sm.mk, Zjn_sc00140.1.g00570.1.am.mk, Zjn_sc00062.1.g01170.1.am.mk,
Zjn_sc00214.1.g00020.1.am.mk, Zjn_sc00189.1.g00180.1.sm.mkhc, Zjn_sc00002.1.g05240.1.sm.mkhc, Zjn_sc00006.1.g03470.1.sm.mk, Zjn_sc00010.1.g00480.1.sm.mkhc, Zjn_sc00995.1.g00010.1.sm.mkhc, Zjn_sc00015.1.g06360.1.sm.mk, Zjn_sc00006.1.g05960.1.am.mk, Zjn_sc11413.1.g00010.1.am.mk, Zjn_sc00008.1.g04380.1.am.mk, Zjn_sc00017.1.g05600.1.am.mk, Zjn_sc00036.1.g01510.1.sm.mk, Zjn_sc00001.1.g08480.1.am.mk, Zjn_sc00049.1.g01790.1.sm.mk, Zjn_sc00086.1.g02520.1.sm.mk, Zjn_sc00004.1.g07730.1.am.mk, Zjn_sc00025.1.g01300.1.sm.mkhc, Zjn_sc10283.1.g00010.1.am.mk, Zjn_sc00142.1.g00030.1.sm.mk, Zjn_sc00141.1.g00520.1.sm.mk, Zjn_sc00008.1.g04400.1.sm.mk, Zjn_sc00003.1.g03850.1.sm.mkhc, Zjn_sc00107.1.g01500.1.sm.mk, Zjn_sc00004.1.g13040.1.am.mk, Zjn_sc00045.1.g02310.1.sm.mk,
Zjn_sc00094.1.g00040.1.am.mk, Zjn_sc00127.1.g00530.1.am.mk, Zjn_sc00006.1.g06220.1.am.mk, Zjn_sc00128.1.g00880.1.am.mk, Zjn_sc00022.1.g08120.1.am.mk, Zjn_sc00003.1.g15360.1.sm.mk, Zjn_sc00106.1.g01860.1.sm.mk, Zjn_sc00042.1.g00940.1.am.mk, Zjn_sc00019.1.g01220.1.am.mk, Zjn_sc00039.1.g03780.1.sm.mk, Zjn_sc00050.1.g01430.1.am.mk, Zjn_sc00025.1.g04980.1.am.mk, Zjn_sc00008.1.g04870.1.sm.mk, Zjn_sc00100.1.g00420.1.am.mk, Zjn_sc00036.1.g01540.1.am.mkhc, Zjn_sc00049.1.g01800.1.am.mk, Zjn_sc00033.1.g00200.1.am.mk, Zjn_sc00216.1.g00030.1.am.mk, Zjn_sc00010.1.g03130.1.am.mk, Zjn_sc00085.1.g00050.1.am.mk, Zjn_sc03804.1.g00010.1.am.mk, Zjn_sc00072.1.g00380.1.am.mk, Zjn_sc00056.1.g02630.1.am.mk, Zjn_sc00002.1.g00420.1.am.mkhc, Zjn_sc00129.1.g00720.1.sm.mk,
Zjn_sc00154.1.g00240.1.am.mkhc, Zjn_sc00014.1.g10020.1.am.mk, Zjn_sc00049.1.g01820.1.sm.mkhc, Zjn_sc00019.1.g02110.1.am.mk, Zjn_sc00014.1.g03740.1.sm.mk, Zjn_sc00160.1.g00050.1.sm.mk, Zjn_sc00043.1.g04560.1.am.mk, Zjn_sc00003.1.g01410.1.sm.mkhc, Zjn_sc00015.1.g03080.1.sm.mk, Zjn_sc00069.1.g03090.1.am.mk, Zjn_sc00133.1.g00570.1.am.mk, Zjn_sc00106.1.g01850.1.am.mk, Zjn_sc00033.1.g01550.1.sm.mk, Zjn_sc00142.1.g00020.1.sm.mk, Zjn_sc00230.1.g00050.1.am.mk, Zjn_sc00007.1.g09340.1.am.mk, Zjn_sc00069.1.g00710.1.sm.mk, Zjn_sc00703.1.g00010.1.am.mk, Zjn_sc00017.1.g05380.1.am.mk, Zjn_sc00102.1.g00060.1.sm.mk, Zjn_sc00067.1.g02060.1.am.mkhc, Zjn_sc00014.1.g02110.1.sm.mk, Zjn_sc00020.1.g06570.1.sm.mk, Zjn_sc00788.1.g00010.1.sm.mkhc, Zjn_sc00014.1.g05010.1.am.mk,
Zjn_sc00091.1.g01160.1.am.mk, Zjn_sc00150.1.g00690.1.am.mk, Zjn_sc00113.1.g00360.1.am.mk, Zjn_sc00044.1.g03010.1.am.mkhc, Zjn_sc00007.1.g11730.1.sm.mk, Zjn_sc00009.1.g01560.1.sm.mk, Zjn_sc00071.1.g02150.1.sm.mk, Zjn_sc00076.1.g00920.1.am.mk, Zjn_sc00011.1.g07620.1.am.mkhc, Zjn_sc00177.1.g00260.1.sm.mk, Zjn_sc00003.1.g00790.1.am.mk, Zjn_sc00004.1.g04360.1.sm.mkhc, Zjn_sc00006.1.g05620.1.am.mk, Zjn_sc00101.1.g00500.1.am.mk, Zjn_sc00023.1.g00560.1.sm.mk, Zjn_sc00002.1.g13290.1.sm.mk, Zjn_sc00131.1.g00390.1.sm.mk, Zjn_sc00155.1.g00400.1.sm.mk, Zjn_sc00001.1.g08460.1.am.mk, Zjn_sc00005.1.g08570.1.am.mk, Zjn_sc01433.1.g00010.1.am.mk, Zjn_sc00014.1.g10010.1.sm.mk, Zjn_sc00004.1.g03620.1.am.mk, Zjn_sc00047.1.g00550.1.am.mk, Zjn_sc00001.1.g12470.1.am.mk,
Zjn_sc00031.1.g01260.1.am.mk, Zjn_sc00703.1.g00020.1.am.mk, Zjn_sc00018.1.g04510.1.am.mk, Zjn_sc00041.1.g02340.1.sm.mk, Zjn_sc00008.1.g10230.1.am.mk, Zjn_sc00005.1.g05720.1.am.mk, Zjn_sc00133.1.g00560.1.sm.mkhc, Zjn_sc00133.1.g00530.1.sm.mkhc, Zjn_sc00036.1.g01620.1.am.mk, Zjn_sc00078.1.g02580.1.sm.mkhc, Zjn_sc00066.1.g00360.1.am.mk, Zjn_sc00006.1.g08030.1.sm.mk, Zjn_sc00013.1.g04920.1.sm.mkhc, Zjn_sc00102.1.g00050.1.sm.mk, Zjn_sc00122.1.g00940.1.am.mk, Zjn_sc00031.1.g03260.1.am.mk, Zjn_sc00078.1.g00530.1.sm.mk, Zjn_sc00076.1.g00890.1.am.mk, Zjn_sc00015.1.g03070.1.sm.mk, Zjn_sc00122.1.g00750.1.sm.mkhc, Zjn_sc00096.1.g00130.1.sm.mkhc, Zjn_sc00008.1.g06820.1.sm.mk, Zjn_sc00036.1.g01560.1.sm.mkhc, Zjn_sc00004.1.g02270.1.sm.mk, Zjn_sc00003.1.g13240.1.am.mk,
Zjn_sc00017.1.g06560.1.sm.mk, Zjn_sc00013.1.g10040.1.sm.mk, Zjn_sc00037.1.g03790.1.am.mk, Zjn_sc00019.1.g02090.1.sm.mk, Zjn_sc00033.1.g02090.1.sm.mk, Zjn_sc00127.1.g00540.1.am.mk, Zjn_sc00036.1.g01550.1.sm.mkhc, Zjn_sc00003.1.g11230.1.sm.mk, Zjn_sc00003.1.g00170.1.sm.mk, Zjn_sc00069.1.g00750.1.sm.mk, Zjn_sc00006.1.g01010.1.am.mk, Zjn_sc00071.1.g01950.1.am.mk, Zjn_sc00005.1.g03160.1.am.mk, Zjn_sc00007.1.g00690.1.am.mk, Zjn_sc00090.1.g01380.1.sm.mkhc, Zjn_sc00177.1.g00250.1.am.mk, Zjn_sc00028.1.g00910.1.am.mk, Zjn_sc00133.1.g00550.1.am.mkhc, Zjn_sc00003.1.g07220.1.am.mkhc, Zjn_sc07219.1.g00020.1.am.mk, Zjn_sc00036.1.g01610.1.sm.mkhc, Zjn_sc00011.1.g08430.1.sm.mkhc, Zjn_sc00142.1.g00530.1.sm.mk, Zjn_sc00010.1.g01710.1.sm.mk, Zjn_sc00107.1.g00820.1.sm.mk,
Zjn_sc00049.1.g01810.1.am.mkhc, Zjn_sc00014.1.g09420.1.am.mk, Zjn_sc00009.1.g07600.1.sm.mkhc, Zjn_sc00002.1.g09250.1.sm.mkhc, Zjn_sc00028.1.g02910.1.sm.mkhc, Zjn_sc00094.1.g00060.1.sm.mk, Zjn_sc00039.1.g01660.1.sm.mk, Zjn_sc00001.1.g10320.1.sm.mkhc, Zjn_sc08435.1.g00010.1.sm.mk, Zjn_sc00015.1.g07330.1.sm.mk, Zjn_sc00070.1.g00910.1.sm.mk, Zjn_sc00060.1.g00250.1.am.mk, Zjn_sc00015.1.g03110.1.am.mk, Zjn_sc00107.1.g01340.1.sm.mk, Zjn_sc00001.1.g10330.1.am.mk, Zjn_sc00049.1.g02600.1.sm.mk, Zjn_sc00102.1.g00020.1.sm.mk, Zjn_sc00076.1.g00180.1.sm.mk, Zjn_sc00019.1.g00870.1.am.mk, Zjn_sc00102.1.g00040.1.sm.mkhc, Zjn_sc00078.1.g02640.1.am.mk, Zjn_sc00028.1.g00920.1.am.mk, Zjn_sc00085.1.g00010.1.am.mk, Zjn_sc00040.1.g02710.1.sm.mk, Zjn_sc00007.1.g00680.1.am.mkhc,
Zjn_sc00036.1.g03830.1.am.mk, Zjn_sc00044.1.g01230.1.sm.mk, Zjn_sc00021.1.g00330.1.am.mkhc, Zjn_sc00009.1.g06140.1.sm.mkhc, Zjn_sc00047.1.g00260.1.am.mk, Zjn_sc00002.1.g00600.1.sm.mk, Zjn_sc00060.1.g00230.1.sm.mk, Zjn_sc00152.1.g00200.1.am.mk, Zjn_sc00020.1.g03060.1.am.mk, Zjn_sc00094.1.g00020.1.sm.mk, Zjn_sc00010.1.g04970.1.am.mk, Zjn_sc00039.1.g01960.1.am.mk, Zjn_sc00034.1.g00810.1.sm.mk, Zjn_sc00019.1.g02120.1.am.mk, Zjn_sc00193.1.g00020.1.am.mk, Zjn_sc00103.1.g00620.1.am.mk, Zjn_sc00044.1.g03030.1.sm.mk, Zjn_sc00008.1.g04410.1.am.mk, Zjn_sc00011.1.g08420.1.sm.mk, Zjn_sc00002.1.g16410.1.sm.mkhc, Zjn_sc00017.1.g00790.1.am.mk, Zjn_sc00045.1.g00440.1.am.mk, Zjn_sc00034.1.g00820.1.am.mk, Zjn_sc00011.1.g06830.1.sm.mkhc, Zjn_sc00036.1.g01600.1.sm.mkhc,
Zjn_sc00014.1.g05030.1.am.mkhc, Zjn_sc00031.1.g02960.1.am.mk, Zjn_sc00045.1.g02290.1.am.mkhc, Zjn_sc00044.1.g03640.1.am.mk, Zjn_sc00094.1.g00530.1.am.mk, Zjn_sc00015.1.g03960.1.am.mk, Zjn_sc00130.1.g00140.1.am.mk, Zjn_sc00026.1.g00570.1.sm.mkhc, Zjn_sc06163.1.g00010.1.am.mk, Zjn_sc00016.1.g03900.1.sm.mk, Zjn_sc00004.1.g02300.1.sm.mkhc, Zjn_sc00004.1.g11600.1.am.mk, Zjn_sc00043.1.g03790.1.am.mk, Zjn_sc00044.1.g04290.1.am.mk, Zjn_sc00004.1.g12850.1.es.mkhc, Zjn_sc00243.1.g00080.1.am.mk, Zjn_sc00015.1.g03090.1.sm.mk, Zjn_sc00025.1.g01120.1.sm.mk, Zjn_sc00009.1.g06340.1.sm.mkhc, Zjn_sc00009.1.g01490.1.sm.mk, Zjn_sc00025.1.g02270.1.am.mk, Zjn_sc00010.1.g02990.1.sm.mk, Zjn_sc00031.1.g00930.1.am.mk, Zjn_sc00085.1.g00020.1.am.mk, Zjn_sc00044.1.g03020.1.sm.mkhc,
Zjn_sc00092.1.g02240.1.sm.mk, Zjn_sc00005.1.g01350.1.am.mk, Zjn_sc00068.1.g01180.1.sm.mk, Zjn_sc00006.1.g03460.1.sm.mk, Zjn_sc00141.1.g01150.1.am.mk, Zjn_sc00070.1.g00510.1.am.mkhc, Zjn_sc00087.1.g00750.1.am.mk, Zjn_sc00038.1.g03140.1.am.mkhc, Zjn_sc00014.1.g05020.1.sm.mkhc, Zjn_sc00063.1.g02180.1.am.mk, Zjn_sc00006.1.g03790.1.sm.mk, Zjn_sc00019.1.g01210.1.sm.mk, Zjn_sc00121.1.g00710.1.am.mkhc, Zjn_sc00056.1.g00510.1.am.mk, Zjn_sc00073.1.g00650.1.sm.mk, Zjn_sc00008.1.g10050.1.sm.mk, Zjn_sc00002.1.g08200.1.am.mk, Zjn_sc00036.1.g01520.1.sm.mkhc, Zjn_sc00216.1.g00100.1.am.mk, Zjn_sc00032.1.g00090.1.sm.mk, Zjn_sc00108.1.g00540.1.sm.mk, Zjn_sc00008.1.g04370.1.am.mk, Zjn_sc00019.1.g00910.1.am.mk

Oxidoreductase acting on CH or CH2 group (1):
Zjn_sc00085.1.g00350.1.sm.mkhc

Oxidoreductase acting on iron-sulfur protein as donor (2):
Zjn_sc00014.1.g06600.1.sm.mkhc, Zjn_sc00148.1.g00380.1.sm.mkhc

Oxidoreductase acting on aldehyde or oxo group of donor (14):
Zjn_sc00007.1.g10850.1.am.mk, Zjn_sc00017.1.g01250.1.sm.mkhc, Zjn_sc00022.1.g07170.1.am.mk, Zjn_sc00028.1.g01170.1.am.mk, Zjn_sc00031.1.g02870.1.sm.mkhc, Zjn_sc00037.1.g01270.1.sm.mkhc, Zjn_sc00037.1.g02320.1.sm.mkhc, Zjn_sc00037.1.g03470.1.sm.mkhc, Zjn_sc00037.1.g03630.1.sm.mkhc, Zjn_sc00045.1.g03060.1.am.mkhc, Zjn_sc00045.1.g03190.1.sm.mkhc, Zjn_sc00063.1.g03100.1.sm.mkhc, Zjn_sc00071.1.g01080.1.sm.mkhc, Zjn_sc00140.1.g00070.1.sm.mkhc

Oxidoreductase acting on CH-CH group of donor (40):
Zjn_sc00002.1.g17580.1.am.mkhc, Zjn_sc00004.1.g13460.1.am.mkhc, Zjn_sc00005.1.g08590.1.am.mk, Zjn_sc00006.1.g02600.1.sm.mk, Zjn_sc00006.1.g02610.1.sm.mk, Zjn_sc00006.1.g02620.1.sm.mkhc, Zjn_sc00007.1.g07530.1.sm.mkhc, Zjn_sc00008.1.g05970.1.am.mk, Zjn_sc00010.1.g03710.1.sm.mkhc, Zjn_sc00015.1.g02860.1.sm.mkhc, Zjn_sc00018.1.g03430.1.am.mkhc, Zjn_sc00020.1.g00810.1.sm.mkhc, Zjn_sc00020.1.g03680.1.sm.mkhc, Zjn_sc00024.1.g01180.1.am.mk, Zjn_sc00026.1.g00150.1.am.mk, Zjn_sc00028.1.g00060.1.am.mkhc, Zjn_sc00030.1.g03500.1.sm.mkhc, Zjn_sc00031.1.g03520.1.sm.mk, Zjn_sc00034.1.g04640.1.sm.mk, Zjn_sc00039.1.g01040.1.sm.mkhc, Zjn_sc00043.1.g01090.1.sm.mkhc, Zjn_sc00045.1.g00860.1.sm.mkhc, Zjn_sc00048.1.g00730.1.sm.mkhc, Zjn_sc00048.1.g00750.1.sm.mkhc, Zjn_sc00049.1.g03840.1.am.mk,
Zjn_sc00049.1.g03880.1.sm.mkhc, Zjn_sc00051.1.g01820.1.am.mk, Zjn_sc00053.1.g02310.1.am.mk, Zjn_sc00056.1.g00980.1.sm.mkhc, Zjn_sc00056.1.g01360.1.sm.mk, Zjn_sc00058.1.g01840.1.am.mk, Zjn_sc00058.1.g01860.1.am.mkhc, Zjn_sc00069.1.g02170.1.am.mk, Zjn_sc00085.1.g00460.1.am.mkhc, Zjn_sc00106.1.g01710.1.sm.mkhc, Zjn_sc00134.1.g00350.1.sm.mk, Zjn_sc00141.1.g01070.1.am.mkhc, Zjn_sc00184.1.g00260.1.sm.mkhc, Zjn_sc00219.1.g00100.1.sm.mkhc, Zjn_sc10082.1.g00010.1.am.mk

Oxidoreductase acting on CH-NH2 group of donor (4):
Zjn_sc00006.1.g00750.1.sm.mkhc, Zjn_sc00033.1.g00650.1.sm.mkhc, Zjn_sc00011.1.g00150.1.sm.mkhc, Zjn_sc00056.1.g00330.1.sm.mkhc

Oxidoreductase acting on NADH or NADPH (1):
Zjn_sc00078.1.g03110.1.am.mk

Oxidoreductase acting on sulfur group of donor (3):
Zjn_sc00049.1.g01720.1.sm.mkhc, Zjn_sc00053.1.g02640.1.am.mkhc, Zjn_sc00067.1.g02620.1.sm.mkhc

MapMan bin: Enzyme classification > EC_1 oxidoreductases
Identifier: 50.1
Parent bin: Enzyme classification
Child terms with annotated genes: Enzyme classification > EC_1 oxidoreductases > EC_1.1 oxidoreductase acting on CH-OH group of donor (98); Enzyme classification > EC_1 oxidoreductases > EC_1.10 oxidoreductase acting on diphenol or related substance as donor (49); Enzyme classification > EC_1 oxidoreductases > EC_1.11 oxidoreductase acting on peroxide as acceptor (1); Enzyme classification > EC_1 oxidoreductases > EC_1.13 oxidoreductase acting on single donor with incorporation of molecular oxygen (oxygenase) (16); Enzyme classification > EC_1 oxidoreductases > EC_1.14 oxidoreductase acting on paired donor with incorporation or reduction of molecular oxygen (298); Enzyme classification > EC_1 oxidoreductases > EC_1.17 oxidoreductase acting on CH or CH2 group (1); Enzyme classification > EC_1 oxidoreductases > EC_1.18 oxidoreductase acting on iron-sulfur protein as donor (2); Enzyme classification > EC_1 oxidoreductases > EC_1.2 oxidoreductase acting on aldehyde or oxo group of donor (14); Enzyme classification > EC_1 oxidoreductases > EC_1.3 oxidoreductase acting on CH-CH group of donor (40); Enzyme classification > EC_1 oxidoreductases > EC_1.4 oxidoreductase acting on CH-NH2 group of donor (4); Enzyme classification > EC_1 oxidoreductases > EC_1.6 oxidoreductase acting on NADH or NADPH (1); Enzyme classification > EC_1 oxidoreductases > EC_1.8 oxidoreductase acting on sulfur group of donor (3)
